# Cell cycle organisation > organellar DNA replication > genome stability maintenance > RecA-activity effector (RadA)

Organism: Eucalyptus grandis
Source: MapMan bin assignment (PLAZA 5.0)

Genes assigned to this bin (3):
- Eucgr.J02926
- Eucgr.G00548
- LOC104423059 (DNA repair protein RadA)

Identifier: 13.5.8.4
Parent bin: Cell cycle organisation > organellar DNA replication > genome stability maintenance
